Organism: Homo sapiens
Evidence: text mining, prediction, high-throughput screens or automatic expansion of pathway diagrams; not curated as such by hand

Text-mined or predicted regulation:
Transcription factors without a cited paper, each regulates transcription of [this gene product]: FOXP1 [PAZAR, DoRothEA confidence D]

Target: MZB1
Identifier: Q8WU39
Protein name: Marginal zone B- and B1-cell-specific protein